EMBL GEMs Belliella baltica DSM 15883: Citric Acid Cycle
Organism: Belliella baltica DSM 15883
11 reactions and 13 genes.
The model file names no subsystems; reactions are grouped by the subsystem or pathway that their identifiers have in BiGG, VMH, KEGG or MetaCyc, so a group may be only a fragment of its pathway.

1. Oxoglutarate dehydrogenase (dihydrolipoamide S-succinyltransferase) (AKGDb), EC 2.3.1.61
   Coenzyme A + S Succinyldihydrolipoamide => Succinyl-CoA + Dihydrolipoamide  (cytosol)
   Genes: WP_014771961.1

2. Succinyl-CoA synthetase (ADP-forming) (SUCOAS), EC 6.2.1.5
   ATP + Coenzyme A + Succinate <=> ADP + Phosphate + Succinyl-CoA  (cytosol)
   Genes: WP_014770705.1 and WP_014772979.1

3. Fumarase (FUM), EC 4.2.1.2
   Fumarate + H2O <=> L-Malate  (cytosol)
   Genes: WP_014771584.1

4. Malate dehydrogenase (MDH), EC 1.1.1.37
   L-Malate + Nicotinamide adenine dinucleotide <=> H+ + Nicotinamide adenine dinucleotide - reduced + Oxaloacetate  (cytosol)
   Genes: WP_014771069.1 or WP_014772369.1

5. Citrate synthase (CS), EC 2.3.3.3
   Acetyl-CoA + H2O + Oxaloacetate => Citrate + Coenzyme A + H+  (cytosol)
   Genes: WP_014773927.1

6. Aconitase (ACONT), EC 4.2.1.3
   Citrate <=> Isocitrate  (cytosol)
   Genes: WP_014772876.1 or WP_014772923.1

7. Aconitase (half-reaction B, Isocitrate hydro-lyase) (ACONTb), EC 4.2.1.3
   Cis-Aconitate + H2O <=> Isocitrate  (cytosol)
   Genes: WP_014772876.1

8. Isocitrate dehydrogenase (NADP) (ICDHyr), EC 1.1.1.42
   Isocitrate + Nicotinamide adenine dinucleotide phosphate <=> 2-Oxoglutarate + CO2 + Nicotinamide adenine dinucleotide phosphate - reduced  (cytosol)
   Genes: WP_014774262.1

9. 2-Oxogluterate dehydrogenase (AKGDH), EC 2.3.1.61
   2-Oxoglutarate + Coenzyme A + Nicotinamide adenine dinucleotide => CO2 + Nicotinamide adenine dinucleotide - reduced + Succinyl-CoA  (cytosol)
   Genes: WP_014771960.1 and WP_014771961.1 and WP_014771963.1

10. 2 oxoglutarate decarboxylase (OXGDC), EC 4.1.1.71
   2-Oxoglutarate + H+ => CO2 + Succinic semialdehyde  (cytosol)
   Genes: WP_014772767.1

11. Aconitase (half-reaction A, Citrate hydro-lyase) (ACONTa), EC 4.2.1.3
   Citrate <=> Cis-Aconitate + H2O  (cytosol)
   Genes: WP_014772876.1

Genes: WP_014772876.1, WP_014772923.1, WP_014771961.1, WP_014771960.1, WP_014771963.1, WP_014773927.1, WP_014771584.1, WP_014774262.1, WP_014771069.1, WP_014772369.1, WP_014772767.1, WP_014770705.1, WP_014772979.1